A KEGG organism pathway
Organism: Xanthomonas hyacinthi (Prokaryotes > Bacteria > other Gammaproteobacteria > Xanthomonas)
Derived from the reference map by orthology, which does not show that the pathway is active here.
Only part of this genome's gene assignments is listed here.

Reactions
  3-Chloro-2-methyldienelactone => 3-Chloro-2-methylmaleylacetate. 3-Chloro-2-methyldienelactone + H2O <=> 3-Chloro-2-methylmaleylacetate (R09220, EC 3.1.1.45). Catalysed by carboxymethylenebutenolidase: FZ025_01900.
  2-Chloro-5-methyl-cis-dienelactone => 2-Chloro-5-methylmaleylacetate. 2-Chloro-5-methyl-cis-dienelactone + H2O <=> 2-Chloro-5-methylmaleylacetate (R09222, EC 3.1.1.45). Catalysed by carboxymethylenebutenolidase: FZ025_01900.

This pathway is Toluene degradation - Xanthomonas hyacinthi.
KEGG pathway xhy00623
Class: Metabolism > Xenobiotics biodegradation and metabolism
